Pathway: Aminoacyl-tRNA biosynthesis - Micromonospora ureilytica DB10_83
KEGG pathway mue00970
Organism: Micromonospora ureilytica DB10_83 (Prokaryotes > Bacteria > Actinomycetota > Micromonosporales)
Genes are placed on KEGG's reference pathway by orthology. The organism may not use every step.
Only part of this genome's gene assignments is listed here.
Class: Genetic Information Processing > Translation

Reactions
- L-Asparaginyl-tRNA(Asn) => L-Aspartyl-tRNA(Asn). L-Asparaginyl-tRNA(Asn) + L-Glutamate + Orthophosphate + ADP <=> L-Aspartyl-tRNA(Asn) + L-Glutamine + ATP + H2O (R04212, EC 6.3.5.6). Catalysed by aspartyl-tRNA(Asn)/glutamyl-tRNA(Gln) amidotransferase subunit B: gatB (ACSTAZ_06205).
- Glutaminyl-tRNA => L-Glutamyl-tRNA(Gln). Glutaminyl-tRNA + L-Glutamate + Orthophosphate + ADP <=> L-Glutamyl-tRNA(Gln) + L-Glutamine + ATP + H2O (R03905, EC 6.3.5.7). Catalysed by aspartyl-tRNA(Asn)/glutamyl-tRNA(Gln) amidotransferase subunit B: gatB.
- L-Glutamate => L-Glutamyl-tRNA(Glu). tRNA(Glu) + L-Glutamate + ATP <=> L-Glutamyl-tRNA(Glu) + Diphosphate + AMP (R05578, EC 6.1.1.17). Catalysed by glutamyl-tRNA synthetase: gltX (ACSTAZ_26835).
